Methylglyoxal degradation in Aspergillus oryzae RIB40

Class: Secondary metabolite metabolism. Proteins placed by automatic annotation (unreviewed entries).

Sub-pathway: (R)-lactate from methylglyoxal
Step 1 of 2: lactoylglutathione lyase (EC 4.4.1.5). Genes: AO090003000140 (Q2UM50)
  (R)-S-lactoylglutathione = methylglyoxal + glutathione [RHEA:19069]
Step 2 of 2: hydroxyacylglutathione hydrolase (EC 3.1.2.6). Genes: AO090120000408 (Q2U626)
  an S-(2-hydroxyacyl)glutathione + H2O = a 2-hydroxy carboxylate + glutathione + H(+) [RHEA:21864]
